Organism: Oryza sativa Japonica Group
Source: MapMan bin assignment (MapMan store resource 541)

Asparagine (7):
- LOC4340706 (asparagine synthetase [glutamine-hydrolyzing] 2-like)
- LOC4345962 (serine--glyoxylate aminotransferase)
- LOC4332506 (asparagine synthetase [glutamine-hydrolyzing] 1-like)
- LOC4337229 (probable isoaspartyl peptidase/L-asparaginase 2)
- LOC4333381 (isoaspartyl peptidase/L-asparaginase 1)
- LOC_Os06g10420
- LOC4331798 (omega-amidase, chloroplastic)

Acids (54):
ARD, HSFA2D, LOC107276080, LOC107276095, LOC107276273, LOC4324713, LOC4325375, LOC4325651, LOC4326460, LOC4326958, LOC4329224, LOC4329234, LOC4329450, LOC4331255, LOC4331322, LOC4332095, LOC4332151, LOC4332231, LOC4332563, LOC4332956, LOC4334188, LOC4334794, LOC4335317, LOC4335672, LOC4336645,
LOC4336734, LOC4337347, LOC4337554, LOC4339521, LOC4339583, LOC4339677, LOC4339898, LOC4340283, LOC4342980, LOC4343379, LOC4345328, LOC4346318, LOC4346642, LOC4348560, LOC4348561, LOC4348647, LOC4348656, LOC4349123, LOC4350083, LOC4350218, LOC4350524, LOC4352747, LOC4352832, LOC4352833, LOC_Os02g39570,
LOC_Os04g31960, LOC_Os06g13450, LOC_Os10g40200, LOC_Os12g37960

MapMan bin: Amino acid metabolism > aspartate group amino acid biosynthesis
Identifier: 4.2
Parent bin: Amino acid metabolism
Child terms with annotated genes: Amino acid metabolism > aspartate group amino acid biosynthesis > asparagine (7); Amino acid metabolism > aspartate group amino acid biosynthesis > aspartate-derived amino acids (54)
